# Lysine biosynthesis - Nocardioides anomalus
KEGG pathway nano00300
Organism: Nocardioides anomalus (Prokaryotes > Bacteria > Actinomycetota > Nocardioides)
The steps and any description are KEGG's general ones. This genome's genes are matched to them by orthology.
Only part of this genome's gene assignments is listed here.
Class: Metabolism > Amino acid metabolism

Lysine biosynthesis, succinyl-DAP pathway, aspartate => lysine (module M00016, complete in this genome):
(1) L-Aspartate => 4-Phospho-L-aspartate. ATP + L-Aspartate <=> ADP + 4-Phospho-L-aspartate (R00480, EC 2.7.2.4). Catalysed by aspartate kinase: G5V58_21110.
(2) 4-Phospho-L-aspartate => L-Aspartate 4-semialdehyde. L-Aspartate 4-semialdehyde + Orthophosphate + NADP+ <=> 4-Phospho-L-aspartate + NADPH + H+ (R02291, EC 1.2.1.11). Catalysed by aspartate-semialdehyde dehydrogenase: G5V58_21105.
(3) L-Aspartate 4-semialdehyde => (2S,4S)-4-Hydroxy-2,3,4,5-tetrahydrodipicolinate. L-Aspartate 4-semialdehyde + Pyruvate <=> (2S,4S)-4-Hydroxy-2,3,4,5-tetrahydrodipicolinate + H2O (R10147, EC 4.3.3.7). Catalysed by 4-hydroxy-tetrahydrodipicolinate synthase: G5V58_03735, dapA (G5V58_13230).
(4) (2S,4S)-4-Hydroxy-2,3,4,5-tetrahydrodipicolinate => 2,3,4,5-Tetrahydrodipicolinate. 2,3,4,5-Tetrahydrodipicolinate + NAD+ + H2O <=> (2S,4S)-4-Hydroxy-2,3,4,5-tetrahydrodipicolinate + NADH + H+ (R04198, EC 1.17.1.8). Catalysed by 4-hydroxy-tetrahydrodipicolinate reductase: G5V58_06590. Alternatively: 2,3,4,5-Tetrahydrodipicolinate + NADP+ + H2O <=> (2S,4S)-4-Hydroxy-2,3,4,5-tetrahydrodipicolinate + NADPH + H+ (R04199, EC 1.17.1.8). Catalysed by 4-hydroxy-tetrahydrodipicolinate reductase: G5V58_06590.
(5) 2,3,4,5-Tetrahydrodipicolinate => N-Succinyl-2-L-amino-6-oxoheptanedioate. Succinyl-CoA + 2,3,4,5-Tetrahydrodipicolinate + H2O <=> CoA + N-Succinyl-2-L-amino-6-oxoheptanedioate (R04365, EC 2.3.1.117). Catalysed by 2,3,4,5-tetrahydropyridine-2,6-dicarboxylate N-succinyltransferase: dapD (G5V58_17005).
(6) N-Succinyl-2-L-amino-6-oxoheptanedioate <=> N-Succinyl-LL-2,6-diaminoheptanedioate. N-Succinyl-LL-2,6-diaminoheptanedioate + 2-Oxoglutarate <=> N-Succinyl-2-L-amino-6-oxoheptanedioate + L-Glutamate (R04475, EC 2.6.1.17). Catalysed by acetylornithine/N-succinyldiaminopimelate aminotransferase: G5V58_12210; N-succinyldiaminopimelate aminotransferase: G5V58_20495.
(7) N-Succinyl-LL-2,6-diaminoheptanedioate => LL-2,6-Diaminoheptanedioate. N-Succinyl-LL-2,6-diaminoheptanedioate + H2O <=> Succinate + LL-2,6-Diaminoheptanedioate (R02734, EC 3.5.1.18). Catalysed by succinyl-diaminopimelate desuccinylase: G5V58_02435, G5V58_16955.
(8) LL-2,6-Diaminoheptanedioate <=> meso-2,6-Diaminoheptanedioate (R02735, EC 5.1.1.7). Catalysed by diaminopimelate epimerase: G5V58_00870.
(9) meso-2,6-Diaminoheptanedioate => L-Lysine. meso-2,6-Diaminoheptanedioate <=> L-Lysine + CO2 (R00451, EC 4.1.1.20). Catalysed by diaminopimelate decarboxylase: lysA (G5V58_14645).

Further reactions:
  2-Oxoadipate <=> L-2-Aminoadipate. L-2-Aminoadipate + 2-Oxoglutarate <=> 2-Oxoadipate + L-Glutamate (R01939, EC 2.6.1.39). Catalysed by 2-aminoadipate transaminase: G5V58_22840.
  meso-2,6-Diaminoheptanedioate => UDP-N-acetylmuramoyl-L-alanyl-gamma-D-glutamyl-meso-2,6-diaminopimelate. ATP + UDP-N-acetylmuramoyl-L-alanyl-D-glutamate + meso-2,6-Diaminoheptanedioate <=> ADP + Orthophosphate + UDP-N-acetylmuramoyl-L-alanyl-gamma-D-glutamyl-meso-2,6-diaminopimelate (R02788, EC 6.3.2.13). Catalysed by UDP-N-acetylmuramoyl-L-alanyl-D-glutamate--2,6-diaminopimelate ligase: G5V58_07170.
  UDP-N-acetylmuramoyl-L-alanyl-gamma-D-glutamyl-meso-2,6-diaminopimelate => UDP-N-acetylmuramoyl-L-alanyl-D-glutamyl-6-carboxy-L-lysyl-D-alanyl-D-alanine. ATP + UDP-N-acetylmuramoyl-L-alanyl-gamma-D-glutamyl-meso-2,6-diaminopimelate + D-Alanyl-D-alanine <=> ADP + Orthophosphate + UDP-N-acetylmuramoyl-L-alanyl-D-glutamyl-6-carboxy-L-lysyl-D-alanyl-D-alanine (R04617, EC 6.3.2.10). Catalysed by UDP-N-acetylmuramoyl-tripeptide--D-alanyl-D-alanine ligase: murF (G5V58_05640).
  L-Homoserine <=> L-Aspartate 4-semialdehyde. L-Homoserine + NAD+ <=> L-Aspartate 4-semialdehyde + NADH + H+ (R01773, EC 1.1.1.3). Catalysed by homoserine dehydrogenase: G5V58_14640.
  L-Homoserine <=> L-Aspartate 4-semialdehyde. L-Homoserine + NADP+ <=> L-Aspartate 4-semialdehyde + NADPH + H+ (R01775, EC 1.1.1.3). Catalysed by homoserine dehydrogenase: G5V58_14640.

Modules complete in this genome:
  Lysine biosynthesis, succinyl-DAP pathway, aspartate => lysine (M00016)
